Organism: Oryza rufipogon
Source: OrufipogonCyc enzyme list, placed on PMN pathways by enzyme name (computationally predicted pathway/genome database)

Reaction steps:
1. D-glucopyranose 6-phosphate => 1D-myo-inositol 3-monophosphate (EC 5.5.1.4)
   enzyme: inositol-3-phosphate synthase, encoded by ORUFI10G08110, ORUFI03G06660
2. 1D-myo-inositol 3-monophosphate + H2O => myo-inositol + phosphate (EC 3.1.3.25)
   no enzyme is linked to this step in the database

Genes (2): ORUFI10G08110, ORUFI03G06660

The pathway described above is: myo-inositol biosynthesis

Identifier: PWY-2301
Pathway class: Cyclitol Biosynthesis
Evidence in the reference record: computational

Summary (from the reference record of this pathway):
Inositol is the generic name for 1,2,3,4,5,6-cyclohexanehexol. Epimerization of the six hydroxyl groups results in nine stereoisomers. myo-Inositol is the physiologically most common tereoisomer and is abundantly (but not universally) distributed throughout much of the biological system. myo-Inositol is an essential polyol in eukaryotes, where its phospholipid derivative phosphatidylinositol (PI) is an important constituent of phospholipid membranes. PI is also cleaved by phospholipase C to generate inositol phosphate (IP) and diacyglycerol, both of which are central cell signalling molecules. In prokaryotes inositol is not as widely spread as in eukaryotes. While it is commonly found in archaebacteria, where its derivatives serve an important role in osmotic protection at high temperatures [PMID 12220406], it is absent (or present in very low amounts) from most eubacteria, with the exception of the Actinomycetales group, which includes the streptomycetes, corynebacteria and mycobacteria. In these organisms a phosphorylated inositol is an intermediate in the synthesis of a major thiol called mycothiol [PMID 11544359]. Mycothiol is important in maintaining the redox balance in the cell, in protection from oxidative stress, and in cysteine storage. In addition, the corynebacteria and mycobacteria produce several cell wall lipoglycans from PI. In these compounds the lipid moieties which are attached to the PI act as anchors in the cell envelope. PI-containing molecules have been shown to be essential for growth of the fast-growing species Mycobacterium smegmatis, as mutants lacking PI synthase are not viable [PMID 10889206]. In most other eubacteria inositol compounds (small soluble molecules or lipids) are undetected or represent very minor components. Earlier work found that various strains of Escherichia coli, Salmonella enterica enterica serovar Typhimurium and Pseudomonas sp. did not contain any PI [PMID 4552305, 844323]. Later work discovered readily measurable amounts of PI and PI synthase in Pseudomonas syringae, Pantoea agglomerans, and Ice+ strains of Escherichia coli (these are strains that promote ice-nucleation) [PMID 1848220]. However, phosphatidylinositol in these Escherichia coli strains represents less than 0.01% of total phospholipid in the cells [PMID 1848220]. In all myo-inositol-producing organisms studied to date myo-inositol is produced via dephosphorylation of L-myo-inositol 1-phosphate, which is generated from glucose 6-phosphate in a rate-limiting step by L-myo-inositol 1-phosphate synthase (MIPS).
